Pathway: Lysine degradation - Pectobacterium aquaticum
KEGG pathway paqu00310
Organism: Pectobacterium aquaticum (Prokaryotes > Bacteria > Enterobacteria > Pectobacterium)
The steps and any description are KEGG's general ones. This genome's genes are matched to them by orthology.
Class: Metabolism > Amino acid metabolism

Reactions:
5-Oxopentanoate <=> Glutarate. 5-Oxopentanoate + NAD+ + H2O <=> Glutarate + NADH + H+ (R02401, EC 1.2.1.20). Catalysed by succinate-semialdehyde dehydrogenase / glutarate-semialdehyde dehydrogenase: DMB82_0010140.
Crotonoyl-CoA => (S)-3-Hydroxybutanoyl-CoA. (S)-3-Hydroxybutanoyl-CoA <=> Crotonoyl-CoA + H2O (R03026, EC 4.2.1.17). Catalysed by 3-hydroxyacyl-CoA dehydrogenase / enoyl-CoA hydratase / 3-hydroxybutyryl-CoA epimerase: fadJ (DMB82_0007220); 3-hydroxyacyl-CoA dehydrogenase / enoyl-CoA hydratase / 3-hydroxybutyryl-CoA epimerase / enoyl-CoA isomerase: fadB (DMB82_0018125).
(S)-3-Hydroxybutanoyl-CoA <=> Acetoacetyl-CoA. (S)-3-Hydroxybutanoyl-CoA + NAD+ <=> Acetoacetyl-CoA + NADH + H+ (R01975, EC 1.1.1.35). Catalysed by 3-hydroxyacyl-CoA dehydrogenase / enoyl-CoA hydratase / 3-hydroxybutyryl-CoA epimerase: fadJ; 3-hydroxyacyl-CoA dehydrogenase / enoyl-CoA hydratase / 3-hydroxybutyryl-CoA epimerase / enoyl-CoA isomerase: fadB.
(R)-2-Hydroxyglutarate <=> 2-Oxoglutarate (R13036, EC 1.1.-.-). Catalysed by (R)-2-hydroxyglutarate dehydrogenase: DMB82_0009325.
[Dihydrolipoyllysine-residue succinyltransferase] S-glutaryldihydrolipoyllysine => Glutaryl-CoA. Glutaryl-CoA + Enzyme N6-(dihydrolipoyl)lysine <=> CoA + [Dihydrolipoyllysine-residue succinyltransferase] S-glutaryldihydrolipoyllysine (R02571, EC 2.3.1.61). Catalysed by 2-oxoglutarate dehydrogenase E2 component (dihydrolipoamide succinyltransferase): odhB (DMB82_0014240).
Enzyme N6-(dihydrolipoyl)lysine => Enzyme N6-(lipoyl)lysine. Enzyme N6-(dihydrolipoyl)lysine + NAD+ <=> Enzyme N6-(lipoyl)lysine + NADH + H+ (R07618, EC 1.8.1.4). Catalysed by dihydrolipoyl dehydrogenase: lpdA (DMB82_0017035).
Cadaverine => 5-Aminopentanal. Cadaverine + 2-Oxoglutarate <=> 5-Aminopentanal + L-Glutamate (R12214, EC 2.6.1.82). Catalysed by putrescine aminotransferase: ygjG (DMB82_0013365).
5-Aminopentanal => 5-Aminopentanoate. 5-Aminopentanal + NAD+ + H2O <=> 5-Aminopentanoate + NADH + H+ (R12215, EC 1.2.1.19). Catalysed by aminobutyraldehyde dehydrogenase: patD (DMB82_0013370).
D-Lysine <=> 6-Amino-2-oxohexanoate. D-Lysine + 2-Oxo acid <=> 6-Amino-2-oxohexanoate + D-Amino acid (R02851, EC 2.6.1.21). Catalysed by D-alanine transaminase: DMB82_0006970.
